Cyanoamino acid metabolism - Paucibacter sediminis
KEGG pathway pais00460
Organism: Paucibacter sediminis (Prokaryotes > Bacteria > Betaproteobacteria > Roseateles)
Genes are placed on KEGG's reference pathway by orthology. The organism may not use every step.
Only part of this genome's gene assignments is listed here.
Class: Metabolism > Metabolism of other amino acids

## Reactions
Dhurrin => (S)-4-Hydroxymandelonitrile. Dhurrin + H2O <=> (S)-4-Hydroxymandelonitrile + beta-D-Glucose (R10035, EC 3.2.1.21). Catalysed by beta-glucosidase: PFX98_11590.
Prunasin => Mandelonitrile. Prunasin + H2O <=> Mandelonitrile + D-Glucose (R02558, EC 3.2.1.21). Catalysed by beta-glucosidase: PFX98_11590.
Amygdalin => Prunasin. Prunasin + D-Glucose <=> Amygdalin + H2O (R02985, EC 3.2.1.21). Catalysed by beta-glucosidase: PFX98_11590.
Lotaustralin => (2R)-2-Hydroxy-2-methylbutanenitrile. Lotaustralin + H2O <=> (2R)-2-Hydroxy-2-methylbutanenitrile + beta-D-Glucose (R10039, EC 3.2.1.21). Catalysed by beta-glucosidase: PFX98_11590.
Linamarin => Acetone cyanohydrin. Linamarin + H2O <=> Acetone cyanohydrin + beta-D-Glucose (R10040, EC 3.2.1.21). Catalysed by beta-glucosidase: PFX98_11590.
